# alpha-Linolenic acid metabolism - Pectobacterium actinidiae
KEGG pathway pacb00592
Organism: Pectobacterium actinidiae (Prokaryotes > Bacteria > Enterobacteria > Pectobacterium)
Genes are placed on KEGG's reference pathway by orthology. The organism may not use every step.
Class: Metabolism > Lipid metabolism

## Reactions
- OPC8-CoA => trans-2-Enoyl-OPC8-CoA. OPC8-CoA + FAD <=> trans-2-Enoyl-OPC8-CoA + FADH2 (R07888, EC 1.3.3.6). Catalysed by acyl-CoA oxidase: M9782_20080.
- 3-Oxo-OPC8-CoA => OPC6-CoA. OPC6-CoA + Acetyl-CoA <=> CoA + 3-Oxo-OPC8-CoA (R07891, EC 2.3.1.16). Catalysed by acetyl-CoA acyltransferase: fadA (M9782_03235), fadI (M9782_16725).
- OPC6-CoA => trans-2-Enoyl-OPC6-CoA. OPC6-CoA + FAD <=> trans-2-Enoyl-OPC6-CoA + FADH2 (R07892, EC 1.3.3.6). Catalysed by acyl-CoA oxidase: M9782_20080.
- 3-Oxo-OPC6-CoA => OPC4-CoA. OPC4-CoA + Acetyl-CoA <=> CoA + 3-Oxo-OPC6-CoA (R07895, EC 2.3.1.16). Catalysed by acetyl-CoA acyltransferase: fadA, fadI.
- OPC4-CoA => trans-2-Enoyl-OPC4-CoA. OPC4-CoA + FAD <=> trans-2-Enoyl-OPC4-CoA + FADH2 (R07896, EC 1.3.3.6). Catalysed by acyl-CoA oxidase: M9782_20080.
- 3-Oxo-OPC4-CoA => (+)-7-Isojasmonic acid CoA. (+)-7-Isojasmonic acid CoA + Acetyl-CoA <=> CoA + 3-Oxo-OPC4-CoA (R07899, EC 2.3.1.16). Catalysed by acetyl-CoA acyltransferase: fadA, fadI.
- Phosphatidylcholine => (9Z,12Z,15Z)-Octadecatrienoic acid. Phosphatidylcholine + H2O <=> 1-Acyl-sn-glycero-3-phosphocholine + (9Z,12Z,15Z)-Octadecatrienoic acid (R07859, EC 3.1.1.4). Catalysed by phospholipase A1/A2: pldA (M9782_00530).
- Phosphatidylcholine => (9Z,12Z,15Z)-Octadecatrienoic acid. Phosphatidylcholine + H2O <=> 2-Acyl-sn-glycero-3-phosphocholine + (9Z,12Z,15Z)-Octadecatrienoic acid (R07860, EC 3.1.1.32). Catalysed by phospholipase A1/A2: pldA.
